AGORA2 Achromobacter xylosoxidans ERR2221247: Propanoate metabolism
Organism: Achromobacter xylosoxidans ERR2221247
9 reactions and 30 genes.

reaction | equation | compartment | EC | gene rule | PMID
Acetoacetyl Coenzyme A:Acetate Coa-Transferase | Acetoacetate + ATP + CoA → Acetoacetyl-CoA + AMP + Diphosphate | cytosol | 6.2.1.16 | (ERR2221247.contigs.RAST.CDS.3029 or ERR2221247.contigs.RAST.CDS.2568 or ERR2221247.contigs.RAST.CDS.3100 or ERR2221247.contigs.RAST.CDS.367 or ERR2221247.contigs.RAST.CDS.2946 or ERR2221247.contigs.RAST.CDS.496 or ERR2221247.contigs.RAST.CDS.1079 or ERR2221247.contigs.RAST.CDS.4807 or ERR2221247.contigs.RAST.CDS.3986 or ERR2221247.contigs.RAST.CDS.4485 or ERR2221247.contigs.RAST.CDS.3905 or ERR2221247.contigs.RAST.CDS.6280 or ERR2221247.contigs.RAST.CDS.3481 or ERR2221247.contigs.RAST.CDS.1456 or ERR2221247.contigs.RAST.CDS.2037 or ERR2221247.contigs.RAST.CDS.5564 or ERR2221247.contigs.RAST.CDS.1440 or ERR2221247.contigs.RAST.CDS.3638 or ERR2221247.contigs.RAST.CDS.5869) and unknown gene | -
Acetate Coenzyme A Ligase (ADP-Forming) | ATP + CoA + Propionate → ADP + phosphate + Propanoyl-CoA | cytosol | 6.2.1.13 | ERR2221247.contigs.RAST.CDS.5295 and (ERR2221247.contigs.RAST.CDS.5299 or ERR2221247.contigs.RAST.CDS.5329 or ERR2221247.contigs.RAST.CDS.1551) | -
2-Methylcitrate Synthase | H2O + Oxaloacetate + Propanoyl-CoA → 2-methylcitrate(3-) + CoA + H+ | cytosol | 2.3.3.5 | ERR2221247.contigs.RAST.CDS.5338 | -
2-methylcitrate dehydratase | 2-methylcitrate(3-) → (Z)-but-2-ene-1,2,3-tricarboxylate + H2O | cytosol | 4.2.1.79 | ERR2221247.contigs.RAST.CDS.5337 or ERR2221247.contigs.RAST.CDS.687 | -
2-methylisocitrate dehydratase | (Z)-but-2-ene-1,2,3-tricarboxylate + H2O → (2S,3R)-3-hydroxybutane-1,2,3-tricarboxylate | cytosol | 4.2.1.99 | - | -
methylisocitrate lyase | (2S,3R)-3-hydroxybutane-1,2,3-tricarboxylate ⇌ Pyruvate + Succinate | cytosol | 4.1.3.30 | ERR2221247.contigs.RAST.CDS.5339 | -
Phosphate acetyltransferase | phosphate + Propanoyl-CoA → CoA + Propanoyl phosphate | cytosol | 2.3.1.8 | ERR2221247.contigs.RAST.CDS.989 or ERR2221247.contigs.RAST.CDS.4629 | -
Propionate kinase | ADP + Propanoyl phosphate ⇌ ATP + Propionate | cytosol | 2.7.2.1 | ERR2221247.contigs.RAST.CDS.988 | -
Acetyl Coenzyme A Synthase (Propionate) | ATP + CoA + Propionate → AMP + Propanoyl-CoA + Diphosphate | cytosol | 6.2.1.17 | ERR2221247.contigs.RAST.CDS.5295 | -